Organism: Treponema ruminis. Proteins placed by automatic annotation (unreviewed entries).

Member: starch synthase (EC 2.4.1.21). Genes: glgA (HNP76_000576, A0A7W8G7B7)
  [(1->4)-alpha-D-glucosyl](n) + ADP-alpha-D-glucose = [(1->4)-alpha-D-glucosyl](n+1) + ADP + H(+) [RHEA:18189]

Pathway: glycogen biosynthesis (glycan biosynthesis) in Treponema ruminis.
